Organism: Ostreococcus lucimarinus
Source: MapMan bin assignment (Mercator4 X4, Ensembl Plants 39)

Genes assigned to this bin (2):
- OSTLU_12281 (BASS family transporter: sodium ion/bile acid)
- OSTLU_4131 (BASS family transporter: sodium ion/bile acid)

MapMan bin: Solute transport > carrier-mediated transport > BART superfamily > BASS family > BAT 2-keto acid transporter
Identifier: 24.2.5.1.1
Parent bin: Solute transport > carrier-mediated transport > BART superfamily > BASS family
